MapMan bin: Cellular respiration > tricarboxylic acid cycle > mitochondrial NAD-dependent malate dehydrogenase
Species: Helianthus annuus
Database: MapMan bin assignment (PLAZA 5.0)
Identifier: 2.3.8
Parent bin: Cellular respiration > tricarboxylic acid cycle

Genes assigned to this bin (2):
- HanXRQChr10g0304821
- HanXRQChr12g0373491
